MapMan bin: RNA biosynthesis > transcriptional regulation > NIN-like  transcription factor superfamily > transcription factor (NLP)
Species: Erigeron canadensis
Database: MapMan bin assignment (PLAZA 5.0)
Identifier: 15.5.6.2
Parent bin: RNA biosynthesis > transcriptional regulation > NIN-like  transcription factor superfamily

Genes assigned to this bin (19):
- ECA246G2483
- ECA240G1542
- ECA246G3536
- ECA232G1833
- ECA234G1462
- ECA232G1018
- ECA246G3978
- ECA232G1787
- ECA240G3876
- ECA246G0977
- ECA233G2250
- ECA233G4315
- ECA238G2514
- ECA248G3925
- ECA232G2635
- ECA232G2848
- ECA240G2362
- ECA233G3956
- ECA232G0533
